Mycolic acid biosynthesis in Blastococcus haudaquaticus

Class: Lipid metabolism. Proteins placed by automatic annotation (unreviewed entries).

Member: enoyl-[acyl-carrier-protein] reductase (NADH) (EC 1.3.1.9). Genes: SAMN06272739_1980 (A0A286GSY1)
  a 2,3-saturated acyl-[ACP] + NAD(+) = a (2E)-enoyl-[ACP] + NADH + H(+) [RHEA:10240]
